Organism: Cucumis sativus

Inferred computationally, by protein orthology, from the curated rice pathway; names of forms and residue numbers follow that pathway's proteins.

Steps (the source gives no order; links and order are inferred where one step's product is used by another):

1. SnRK2 + ATP => phospho-SnRK2 + ADP
Equation: ATP + Homologues of SnRK2-like → ADP + Homologues of phospho-SnRK2 like
Location: cytosol
Enzyme or catalyst: Homologues of SnRK2-like, protein kinase activity
Where:
  Homologues of SnRK2-like = any of LOC101206398, LOC101209176, LOC101207512, Csa_4G454650
  Homologues of phospho-SnRK2 like = any of phospho-Csa_2G286490 (LOC101206398), phospho-Csa_7G074880 (LOC101209176), phospho-Csa_2G236620 (LOC101207512), phospho-Csa_4G454650
  phospho-Csa_2G286490 (LOC101206398): with phosphorylated residue
  phospho-Csa_7G074880 (LOC101209176): with phosphorylated residue
  phospho-Csa_2G236620 (LOC101207512): with phosphorylated residue
  phospho-Csa_4G454650: with phosphorylated residue
Next: step 3

2. CPK6-like + 6 Ca++ -> activated CPK6-like
Equation: 4 Ca2+ + LOC101220131 → Activated CPK6 like
Location: cytosol
Negative regulators: PP2C
Where:
  Activated CPK6 like = complex of 4 Ca2+, LOC101220131
  PP2C = any of Homologues of PP2C-30, Homologues of PP2C-like
  Homologues of PP2C-30 = any of LOC101206871, LOC101220425
  Homologues of PP2C-like = any of PP2C2, LOC101207918
Next: step 3

3. SLAC1-like + ATP => phospho-SLAC1-like + ATP
Equation: ATP [cytosol] + LOC101212660 [plasma membrane] → ADP [cytosol] + phospho-Csa_3G038090 (LOC101212660) [plasma membrane]
Enzyme or catalyst: Homologues of phospho-SnRK2 like [cytosol], protein kinase activity
Activators (+): Activated CPK6 like [cytosol]
Where:
  phospho-Csa_3G038090 (LOC101212660): with phosphorylated residue

4. PP2C and SAPK8 form an PP2C:SAPK8 complex
Equation: PP2C + Homologues of SnRK2-like → PP2C:SnRK2 heterodimer
Location: cytosol
Where:
  PP2C:SnRK2 heterodimer = complex of PP2C, Homologues of SnRK2-like

5. KAT1-like + ATP -> phospho-KAT1-like + ADP
Equation: Csa_1G448920 [plasma membrane] + ATP [cytosol] → ADP [cytosol] + phospho-Csa_1G448920 [plasma membrane]
Where:
  phospho-Csa_1G448920: with phosphorylated residue

Members (11): Csa_1G448920, Csa_4G454650, LOC101206398, LOC101206871, LOC101207512, LOC101207918, LOC101209176, LOC101212660, LOC101220131, LOC101220425, PP2C2

Name of the pathway: Abscisic acid (ABA) mediated signaling
Plant Reactome R-CSA-3899351; GO: abscisic acid-activated signaling pathway (GO:0009738)

Part of: ABA biosynthesis and mediated signaling; Response to Drought; HSFA7/ HSFA6B-regulatory network-induced by drought and ABA.; Response to salinity